Gut microbiome atlas model msp_0121: Glycolysis / Gluconeogenesis
Organism: Oscillibacter sp. CAG:241 62 21 (metagenomic species pangenome msp_0121)
20 reactions.
The model file names no subsystems; reactions are grouped by the subsystem or pathway that their identifiers have in BiGG, VMH, KEGG or MetaCyc, so a group may be only a fragment of its pathway.

reaction | equation | compartment | EC | gene rule | PMID
ATP:oxaloacetate carboxy-lyase (transphosphorylating) | ATP + Oxaloacetate + H+ -> ADP + CO2 + Phosphoenolpyruvate | cytosol | 4.1.1.49 | - | -
ATP:pyruvate O2-phosphotransferase | ADP + Phosphoenolpyruvate -> ATP + Pyruvate | cytosol | 2.7.1.40 | - | -
pyruvate:thiamin diphosphate acetaldehydetransferase | Pyruvate + TPP + H+ -> CO2 + 2-Hydroxyethyl-ThPP | cytosol | 1.2.4.1, 2.2.1.6, 4.1.1.1 | - | -
2-(alpha-Hydroxyethyl)thiamine diphosphate:lipoamide | Lipoamide + 2-Hydroxyethyl-ThPP -> TPP + S-Acetyldihydrolipoamide | cytosol | 1.2.4.1 | - | -
acetyl-CoA:enzyme N6-(dihydrolipoyl)lysine S-acetyltransferase | Acetyl-CoA + Dihydrolipoamide <-> CoA + S-Acetyldihydrolipoamide | cytosol | 2.3.1.12 | - | -
pyruvate:ferredoxin 2-oxidoreductase (CoA-acetylating) | CoA + Pyruvate + 2 Oxidizedferredoxin -> CO2 + Acetyl-CoA + 2 H+ + 2 Reducedferredoxin | cytosol | 1.2.7.1 | - | -
Acetate:CoA ligase (ADP-forming) | ATP + CoA + Acetate <-> ADP + Phosphate + Acetyl-CoA | cytosol | 6.2.1.13 | - | -
2-Phospho-D-glycerate hydro-lyase | 2-Phospho-D-glycerate <-> H2O + Phosphoenolpyruvate | cytosol | 4.2.1.11 | - | -
Ethanol:NADP+ oxidoreductase | NADP + Ethanol <-> NADPH + H+ + Acetaldehyde | cytosol | 1.1.1.2, 1.1.1.71 | - | -
Acetaldehyde:NAD+ oxidoreductase | H2O + NAD + Acetaldehyde -> NADH + Acetate + 2 H+ | cytosol | 1.2.1.3, 1.2.1.5 | - | -
alpha-D-Glucose 1-phosphate 1,6-phosphomutase | Glucose-1-phosphate <-> D-glucose-6-phosphate | cytosol | 5.4.2.2, 5.4.2.5 | - | -
alpha-D-Glucose 6-phosphate ketol-isomerase | D-glucose-6-phosphate <-> beta-D-Glucose 6-phosphate | cytosol | 5.1.3.15, 5.3.1.9 | - | -
beta-D-Glucose 6-phosphate ketol-isomerase | beta-D-Glucose 6-phosphate <-> D-fructose-6-phosphate | cytosol | 5.3.1.9 | - | -
D-Glyceraldehyde-3-phosphate ketol-isomerase | Glyceraldehyde3-phosphate <-> Glycerone-phosphate | cytosol | 5.3.1.1 | - | -
D-Glyceraldehyde-3-phosphate:NAD+ oxidoreductase(phosphorylating) | NAD + Phosphate + Glyceraldehyde3-phosphate <-> NADH + 1,3-Bisphospho-D-glycerate | cytosol | 1.2.1.12, 1.2.1.13, 1.2.1.59 | - | -
ATP:3-phospho-D-glycerate 1-phosphotransferase | ADP + 1,3-Bisphospho-D-glycerate -> ATP + H+ + 3-Phosphoglycerate | cytosol | 2.7.2.3 | - | -
2-Phospho-D-glycerate 2,3-phosphomutase | 2-Phospho-D-glycerate <-> 3-Phosphoglycerate | cytosol | 5.4.2.1, 5.4.2.4 | - | -
alpha-D-Glucose 1-epimerase | D-Glucose <-> beta-D-Glucose | cytosol | 5.1.3.3 | - | -
ATP:D-glucose 6-phosphotransferase | ATP + beta-D-Glucose -> ADP + beta-D-Glucose 6-phosphate | cytosol | 2.7.1.1, 2.7.1.2 | - | -
Protein-N(pai)-phosphohistidine:sugar N(pai)-phosphotransferase | D-Glucose + H+ + Protein N-pros-phosphohistidine -> D-glucose-6-phosphate + Protein histidine | cytosol | 2.7.1.69 | - | -